GDP-alpha-D-mannose biosynthesis in Rhinopithecus roxellana

Class: Nucleotide-sugar biosynthesis. Proteins placed by automatic annotation (unreviewed entries).

Sub-pathway: alpha-D-mannose 1-phosphate from D-fructose 6-phosphate
Step 1 of 2: mannose-6-phosphate isomerase (EC 5.3.1.8). Genes: MPI (A0A2K6P2U0)
  D-mannose 6-phosphate = D-fructose 6-phosphate [RHEA:12356]
Step 2 of 2: phosphomannomutase (EC 5.4.2.8). Genes: PMM1 (A0A2K6NSU6), PMM2 (A0A2K6R3E2)
  alpha-D-mannose 1-phosphate = D-mannose 6-phosphate [RHEA:11140]

Sub-pathway: GDP-alpha-D-mannose from alpha-D-mannose 1-phosphate (GTP route)
Step 1 of 1: mannose-1-phosphate guanylyltransferase (EC 2.7.7.13). Genes: GMPPB (A0A2K6NFG5)
  alpha-D-mannose 1-phosphate + GTP + H(+) = GDP-alpha-D-mannose + diphosphate [RHEA:15229]
